# External stimuli response > temperature > heat response

Organism: Oryza sativa ssp. japonica
Source: MapMan bin assignment (PLAZA 5.0)

External stimuli response > temperature > heat response > transcriptional regulator (HsfA1) (1):
LOC4334826

External stimuli response > temperature > heat response > monogalactosyldiacylglycerol lipase (HIL1) (1):
- LOC4336360 (uncharacterized LOC4336360)

External stimuli response > temperature > heat response > cytosolic chaperone (Hsp101) (1):
LOC4339343

External stimuli response > temperature > heat response > organellar chaperone (Clp-p/Clp-m) (2):
- LOC4328515 (chaperone protein ClpB3, mitochondrial-like)
- LOC4333161 (chaperone protein ClpB2, chloroplastic-like)

Identifier: 26.4.2
Parent bin: External stimuli response > temperature
Child terms with annotated genes: External stimuli response > temperature > heat response > transcriptional regulator (HsfA1) (1); External stimuli response > temperature > heat response > monogalactosyldiacylglycerol lipase (HIL1) (1); External stimuli response > temperature > heat response > cytosolic chaperone (Hsp101) (1); External stimuli response > temperature > heat response > organellar chaperone (Clp-p/Clp-m) (2)
